One subsystem of Gut microbiome atlas model msp_0857, a genome-scale metabolic model of unclassified Muribaculaceae (metagenomic species pangenome msp_0857): 6 reactions.
The model file names no subsystems; reactions are grouped by the subsystem or pathway that their identifiers have in BiGG, VMH, KEGG or MetaCyc, so a group may be only a fragment of its pathway.

- H2O + LacCer -> beta D-Galactose + Glucocerebroside in the cytosol. beta-D-Galactosyl-1,4-beta-D-glucosylceramide galactohydrolase (EC 3.2.1.23), no gene assigned.
- H2O + Glucocerebroside -> D-Glucose + Ceramide in the cytosol. D-Glucosyl-N-acylsphingosine glucohydrolase (EC 3.2.1.45), no gene assigned.
- H2O + GM4 -> Neu5Ac + Cerebroside in the cytosol. Acylneuraminyl hydrolase (EC 3.2.1.18), no gene assigned.
- H2O + Sulfatide -> Sulfate + H+ + Cerebroside in the cytosol. Sulfatide sulfohydrolase (EC 3.1.6.1, 3.1.6.8), no gene assigned.
- H2O + LacCer -> Galactose + Glucocerebroside in the cytosol. beta-D-Galactosyl-1,4-beta-D-glucosylceramide galactohydrolase (EC 3.2.1.23), no gene assigned.
- H2O + Digalactosylceramide -> Galactose + Cerebroside in the cytosol. Digalactosylceramide galactohydrolase (EC 3.2.1.22), no gene assigned.

Subsystem: Sphingolipid metabolism